Tetrahydrofolate biosynthesis in Candidatus Contendobacter odensis Run_B_J11

Class: Cofactor biosynthesis. Proteins placed by automatic annotation (unreviewed entries).

Sub-pathway: 2-amino-4-hydroxy-6-hydroxymethyl-7,8-dihydropteridine diphosphate from 7,8-dihydroneopterin triphosphate
Step 3 of 4: dihydroneopterin aldolase (EC 4.1.2.25); 7,8-dihydroneopterin epimerase (EC 5.1.99.8). Genes: folB (BN874_1400059, A0A7U7G9K8)
  7,8-dihydroneopterin = 6-hydroxymethyl-7,8-dihydropterin + glycolaldehyde [RHEA:10540]
  7,8-dihydroneopterin = 7,8-dihydromonapterin [RHEA:45328]

Sub-pathway: 7,8-dihydrofolate from 2-amino-4-hydroxy-6-hydroxymethyl-7,8-dihydropteridine diphosphate and 4-aminobenzoate
Step 1 of 2: dihydropteroate synthase (EC 2.5.1.15). Genes: folP (BN874_1230007, A0A7U7G7R7)
  (7,8-dihydropterin-6-yl)methyl diphosphate + 4-aminobenzoate = 7,8-dihydropteroate + diphosphate [RHEA:19949]
Step 2 of 2: tetrahydrofolate synthase (EC 6.3.2.17); dihydrofolate synthase (EC 6.3.2.12). Genes: folC (BN874_120068, A0A7U7J1K0)
  (6S)-5,6,7,8-tetrahydrofolyl-(gamma-L-Glu)(n) + L-glutamate + ATP = (6S)-5,6,7,8-tetrahydrofolyl-(gamma-L-Glu)(n+1) + ADP + phosphate + H(+) [RHEA:10580]
  7,8-dihydropteroate + L-glutamate + ATP = 7,8-dihydrofolate + ADP + phosphate + H(+) [RHEA:23584]
  (6R)-5,10-methylenetetrahydrofolyl-(gamma-L-Glu)(n) + L-glutamate + ATP = (6R)-5,10-methylenetetrahydrofolyl-(gamma-L-Glu)(n+1) + ADP + phosphate + H(+) [RHEA:51912]
  10-formyltetrahydrofolyl-(gamma-L-Glu)(n) + L-glutamate + ATP = 10-formyltetrahydrofolyl-(gamma-L-Glu)(n+1) + ADP + phosphate + H(+) [RHEA:51904]

Sub-pathway: 5,6,7,8-tetrahydrofolate from 7,8-dihydrofolate
Step 1 of 1: dihydrofolate reductase (EC 1.5.1.3). Genes: folA (BN874_270003, A0A7U7GC52)
  (6S)-5,6,7,8-tetrahydrofolate + NADP(+) = 7,8-dihydrofolate + NADPH + H(+) [RHEA:15009]

Not placed at a step:
Other members. Genes: BN874_1400060 (A0A7U7GA62), folK (BN874_200026, A0A7U7J3U7)
